# Photosynthesis > photophosphorylation > Cytb6/f to PS-I electron carriers

Organism: Cardamine hirsuta
Source: MapMan bin assignment (PLAZA 5.0)

Photosynthesis > photophosphorylation > Cytb6/f to PS-I electron carriers > plastocyanin copper-protein (PetE) (2):
CARHR020810 CARHR069640

Photosynthesis > photophosphorylation > Cytb6/f to PS-I electron carriers > cytochrome hemoprotein (Cytc6a) (1):
CARHR177680

Identifier: 1.1.3
Parent bin: Photosynthesis > photophosphorylation
Child terms with annotated genes: Photosynthesis > photophosphorylation > Cytb6/f to PS-I electron carriers > plastocyanin copper-protein (PetE) (2); Photosynthesis > photophosphorylation > Cytb6/f to PS-I electron carriers > cytochrome hemoprotein (Cytc6a) (1)
